Organism: Chara braunii
Source: MapMan bin assignment (PLAZA 5.0)

Genes assigned to this bin (1):
- CBR_g5745

MapMan bin: Protein biosynthesis > ribosome biogenesis > rRNA biosynthesis > post-transcriptional rRNA modification > methylation > rRNA adenosine dimethylase (PFC)
Identifier: 17.1.1.2.1.3
Parent bin: Protein biosynthesis > ribosome biogenesis > rRNA biosynthesis > post-transcriptional rRNA modification > methylation
